# amiodarone pharmacodynamics pathway

Organism: Ictidomys tridecemlineatus
Source: Rat Genome Database Pathway Ontology annotations
Evidence codes: ISO sequence orthology

The pathway of amiodarone-target interaction and of the biochemical or physiological responses to drug. Amiodarone has beta blocker-like and calcium channel blocker-like actions. Genetic variations can cause differences in the response of the organism to the drug.

Genes annotated directly: ISO from SMPDB (59):
Abcc8, Abcc9, Adrb1, Agtr1, Atp1a1, Atp1a3, Atp1b1, Atp1b2, Atp1b3, Atp1b4, Atp2a2, Cacna1c, Cacna1g, Cacna1h, Cacna2d2, Cacnb1, Calm1, Chrm2, Dlg1, Fxyd2, Hcn4, Itpr1, Kcna5, Kcnd3, Kcne1,
Kcne2, Kcnh2, Kcnip2, Kcnj11, Kcnj2, Kcnj3, Kcnj4, Kcnj5, Kcnj8, Kcnk1, Kcnq1, LOC101966280, LOC101966570, Mylk, Plcb1, Pln, Prkaca, Prkar1a, Ryr2, Scn5a, Slc8a1, Snta1, Sntb1, Sntb2, Tnnc1,
Tnnc2, Tnni1, Tnni2, Tnni3, Tnnt1, Tnnt2, Tnnt3, Tpm1, Tpm2

Identifier: PW:0001658
Parent terms: is a amiodarone drug pathway
